A KEGG organism pathway
Organism: Nocardioides rotundus (Prokaryotes > Bacteria > Actinomycetota > Nocardioides)
Derived from the reference map by orthology, which does not show that the pathway is active here.
Only part of this genome's gene assignments is listed here.

[Genes]
- dnaK (K8W59_16290): molecular chaperone DnaK [K04043]
- groL (K8W59_04560): chaperonin GroEL [K04077; EC 5.6.1.7]
- groL (K8W59_12995): chaperonin GroEL [K04077; EC 5.6.1.7]

The pathway described above: Integrated stress response (ISR) signaling pathway - Nocardioides rotundus
KEGG pathway nro04156
Class: Cellular Processes > Cell growth and death
